Path2Models BMID000000141456: Glycerolipid metabolism
Organism: Aspergillus clavatus (strain ATCC 1007 / CBS 513.65 / DSM 816 / NCTC 3887 / NRRL 1)
15 reactions and 23 genes.
The model assigns no subsystems; reactions are grouped by the KEGG pathway of their KEGG reaction, so a group may be only a fragment of its pathway. Arrows are two-way because the pipeline did not curate directions.

reaction | equation | compartment | EC | gene rule | PMID
MNXR2756_i: ATP:(R)-glycerate 3-phosphotransferase | H(+) + 3-phospho-D-glycerate + ADP <-> D-glycerate + ATP | intracellular | 2.7.1.31 | ACLA_054550 | -
MNXR2740_i: D-Glyceraldehyde:NAD+ oxidoreductase | H2O + D-glyceraldehyde + NAD(+) <-> 2 H(+) + NADH(2-) + D-glycerate | intracellular | 1.2.1.3 | ACLA_066620 or ACLA_085090 or ACLA_094130 | -
MNXR1537_i: ATP:glycerone phosphotransferase | H(+) + ADP + glycerone phosphate <-> ATP + glycerone | intracellular | 2.7.1.29 | ACLA_015730 | -
MNXR642_i: Glycerol:NADP+ oxidoreductase | H(+) + D-glyceraldehyde + NADPH <-> NADP(+) + alditol | intracellular | 1.1.1.1, 1.1.1.2, 1.1.1.21, 1.1.1.72 | ACLA_039770 | -
MNXR2452_i: sn-glycerol-3-phosphate phosphohydrolase | H2O + sn-glycerol 3-phosphate(2-) <-> alditol + phosphate | intracellular | 3.1.3.21 | ACLA_024960 or ACLA_050620 or ACLA_082200 | -
MNXR2771_i: ATP:glycerol 3-phosphotransferase | H(+) + sn-glycerol 3-phosphate(2-) + ADP <-> ATP + alditol | intracellular | 2.7.1.30 | ACLA_050620 or ACLA_082200 or ACLA_024960 | -
MNXR36039_i: Digalactosyl-diacylglycerol galactohydrolase | 3-[alpha-D-galactosyl-(1->6)-beta-D-galactosyl]-1,2-diacyl-sn-glycerol + H2O <-> D-galactopyranose + 1,2-diacyl-3-beta-D-galactosyl-sn-glycerol | intracellular | 3.2.1.22 | ACLA_003130 or aglA or ACLA_044560 or ACLA_044620 | -
MNXR36178_i: Phospholipid:1,2-diacyl-sn-glycerol O-acyltransferase | H(+) + phospholipid derivative + 1,2-diacyl-sn-glycerol <-> a triacylglycerol + monoacylglycerol phosphate | intracellular | 2.3.1.158 | ACLA_037790 | -
MNXR32817_i: triacylglycerol acylhydrolase | H2O + a triacylglycerol <-> H(+) + 1,2-diacyl-sn-glycerol + fatty acid anion | intracellular | 3.1.1.3, 3.1.1.34, 3.1.1.79 | ACLA_026360 or ACLA_047810 or ACLA_065480 or ACLA_080210 | -
MNXR5828_i: acyl-CoA:1,2-diacyl-sn-glycerol O-acyltransferase | CoA + a triacylglycerol <-> acyl-CoA + 1,2-diacyl-sn-glycerol | intracellular | 2.3.1.20 | ACLA_080210 or ACLA_026360 or ACLA_047810 or ACLA_065480 | -
MNXR4097_i: 1,2-diacyl-sn-glycerol 3-phosphate phosphohydrolase | 1,2-diacyl-sn-glycerol + phosphate <-> a 1,2-diacylglycerol-3-phosphate + H2O | intracellular | 3.1.3.4, 3.1.3.81 | ACLA_020820 or ACLA_040980 | -
MNXR7806_i: acyl-CoA:1-acyl-sn-glycerol-3-phosphate 2-O-acyltransferase | a 1,2-diacylglycerol-3-phosphate + CoA <-> 1-acyl-sn-glycerol 3-phosphate + acyl-CoA | intracellular | 2.3.1.51 | ACLA_047810 or ACLA_080430 or ACLA_095670 | -
MNXR6027_i: acyl-CoA:sn-glycerol-3-phosphate 1-O-acyltransferase | CoA + 1-acyl-sn-glycerol 3-phosphate <-> acyl-CoA + sn-glycerol 3-phosphate(2-) | intracellular | 2.3.1.15 | ACLA_050450 | -
MNXR1417_i: ATP:1,2-diacylglycerol 3-phosphotransferase | H(+) + a 1,2-diacylglycerol-3-phosphate + ADP <-> ATP + 1,2-diacyl-sn-glycerol | intracellular | 2.7.1.107 | ACLA_020820 or ACLA_040980 | -
MNXR26420_i: 1,2-diacyl-sn-glycerol acylhydrolase | H2O + 1,2-diacyl-sn-glycerol <-> H(+) + a monoacylglycerol + fatty acid anion | intracellular | 3.1.1.-, 3.1.1.3, 3.1.1.79 | ACLA_026360 or ACLA_047810 or ACLA_065480 | -